Biotin metabolism - Pandoraea thiooxydans
KEGG pathway ptx00780
Organism: Pandoraea thiooxydans (Prokaryotes > Bacteria > Betaproteobacteria > Pandoraea)
The steps and any description are KEGG's general ones. This genome's genes are matched to them by orthology.
Class: Metabolism > Metabolism of cofactors and vitamins

Biotin (vitamin H or vitamin B7) is the essential cofactor of biotin-dependent carboxylases, such as pyruvate carboxylase and acetyl-CoA carboxylase. Mammals cannot synthesize biotin, while in bacteria, fungi, and plants it is synthesized from pimelate thioester through different pathways. In E. coli and many organisms, pimelate thioester is derived from malonyl-ACP. The pathway starts with the methylation to malonyl-ACP methyl ester, followed by the fatty acid chain elongation cycle to form pimeloyl-ACP methyl ester, which is then demethylated to form pimeloyl-ACP. Pimeloyl-ACP is converted to biotin through the final four steps in the biotin bicyclic ring assembly, which are conserved among biotin-producing organisms. In B. subtilis, biotin is derived from pimeloyl-ACP formed by oxidative cleavage of long-chain acyl-ACPs. Some bacteria synthesize biotin from pimeloyl-CoA derived from pimelate. Biotin is covalently attached to biotin-dependent carboxylase by biotin protein ligase, also known as holocarboxylase synthase in mammals, to form an active holocarboxylase. After degradation of the biotinylated carboxylase into biocytin, it is further degraded by biotinidase to release free biotin, which is recycled in holocarboxylase synthesis. Biotin is catabolized by beta-oxidation of the valeric acid side chain or oxidation of sulfur in the heterocyclic ring.

Biotin biosynthesis, pimeloyl-ACP/CoA => biotin (module M00123, complete in this genome)
1) Pimeloyl-[acyl-carrier protein] => 8-Amino-7-oxononanoate. Pimeloyl-[acyl-carrier protein] + L-Alanine <=> 8-Amino-7-oxononanoate + Acyl-carrier protein + CO2 (R10124, EC 2.3.1.47). Catalysed by 8-amino-7-oxononanoate synthase: ABW99_14910.
2) New starting compound: Pimeloyl-CoA => 8-Amino-7-oxononanoate. Pimeloyl-CoA + L-Alanine <=> 8-Amino-7-oxononanoate + CoA + CO2 (R03210, EC 2.3.1.47). Catalysed by 8-amino-7-oxononanoate synthase: ABW99_14910.
3) 8-Amino-7-oxononanoate => 7,8-Diaminononanoate. S-Adenosyl-L-methionine + 8-Amino-7-oxononanoate <=> S-Adenosyl-4-methylthio-2-oxobutanoate + 7,8-Diaminononanoate (R03231, EC 2.6.1.62). Catalysed by adenosylmethionine---8-amino-7-oxononanoate aminotransferase: ABW99_14905.
4) 7,8-Diaminononanoate => Dethiobiotin. ATP + 7,8-Diaminononanoate + CO2 <=> ADP + Orthophosphate + Dethiobiotin (R03182, EC 6.3.3.3). Catalysed by dethiobiotin synthetase: ABW99_14915.
5) Dethiobiotin => Biotin. Dethiobiotin + Sulfur donor + 2 S-Adenosyl-L-methionine + 2 e- + 2 H+ <=> Biotin + 2 L-Methionine + 2 5'-Deoxyadenosine (R01078, EC 2.8.1.6). Catalysed by biotin synthase: ABW99_14920.

Pimeloyl-ACP biosynthesis, BioC-BioH pathway, malonyl-ACP => pimeloyl-ACP (module M00572, partly present)
1) Malonyl-[acyl-carrier protein] => Malonyl-[acp] methyl ester. S-Adenosyl-L-methionine + Malonyl-[acyl-carrier protein] <=> S-Adenosyl-L-homocysteine + Malonyl-[acp] methyl ester (R09543, EC 2.1.1.197). Catalysed by malonyl-CoA O-methyltransferase: ABW99_14525.
2) Malonyl-[acp] methyl ester => 3-Ketoglutaryl-[acp] methyl ester. Malonyl-[acp] methyl ester + Malonyl-[acyl-carrier protein] <=> 3-Ketoglutaryl-[acp] methyl ester + CO2 + Acyl-carrier protein (R10115, EC 2.3.1.179, 2.3.1.41). Catalysed by 3-oxoacyl-[acyl-carrier-protein] synthase I: ABW99_06390; 3-oxoacyl-[acyl-carrier-protein] synthase II: ABW99_12740.
3) 3-Ketoglutaryl-[acp] methyl ester => 3-Hydroxyglutaryl-[acp] methyl ester. 3-Ketoglutaryl-[acp] methyl ester + NADPH + H+ <=> 3-Hydroxyglutaryl-[acp] methyl ester + NADP+ (R10116, EC 1.1.1.100). Catalysed by 3-oxoacyl-[acyl-carrier protein] reductase: ABW99_01190, fabG (ABW99_02020), ABW99_06405, ABW99_06535, ABW99_09590, fabG (ABW99_12750), ABW99_17010.
4) 3-Hydroxyglutaryl-[acp] methyl ester => Enoylglutaryl-[acp] methyl ester. 3-Hydroxyglutaryl-[acp] methyl ester <=> Enoylglutaryl-[acp] methyl ester + H2O (R10117, EC 4.2.1.59). Catalysed by 3-hydroxyacyl-[acyl-carrier-protein] dehydratase: ABW99_06385, ABW99_08300.
5) Enoylglutaryl-[acp] methyl ester => Glutaryl-[acp] methyl ester. Enoylglutaryl-[acp] methyl ester + NADPH + H+ <=> Glutaryl-[acp] methyl ester + NADP+ (R10118, EC 1.3.1.10). Catalysed by enoyl-[acyl-carrier protein] reductase I: ABW99_09925.
6) Glutaryl-[acp] methyl ester => 3-Ketopimeloyl-[acp] methyl ester. Glutaryl-[acp] methyl ester + Malonyl-[acyl-carrier protein] <=> 3-Ketopimeloyl-[acp] methyl ester + CO2 + Acyl-carrier protein (R10119, EC 2.3.1.179, 2.3.1.41). Catalysed by 3-oxoacyl-[acyl-carrier-protein] synthase I: ABW99_06390; 3-oxoacyl-[acyl-carrier-protein] synthase II: ABW99_12740.
7) 3-Ketopimeloyl-[acp] methyl ester => 3-Hydroxypimeloyl-[acp] methyl ester. 3-Ketopimeloyl-[acp] methyl ester + NADPH + H+ <=> 3-Hydroxypimeloyl-[acp] methyl ester + NADP+ (R10120, EC 1.1.1.100). Catalysed by 3-oxoacyl-[acyl-carrier protein] reductase: ABW99_01190, fabG, ABW99_06405, ABW99_06535, ABW99_09590, ABW99_17010.
8) 3-Hydroxypimeloyl-[acp] methyl ester => Enoylpimeloyl-[acp] methyl ester. 3-Hydroxypimeloyl-[acp] methyl ester <=> Enoylpimeloyl-[acp] methyl ester + H2O (R10121, EC 4.2.1.59). Catalysed by 3-hydroxyacyl-[acyl-carrier-protein] dehydratase: ABW99_06385, ABW99_08300.
9) Enoylpimeloyl-[acp] methyl ester => Pimeloyl-[acyl-carrier protein] methyl ester. Enoylpimeloyl-[acp] methyl ester + NADPH + H+ <=> Pimeloyl-[acyl-carrier protein] methyl ester + NADP+ (R10122, EC 1.3.1.10). Catalysed by enoyl-[acyl-carrier protein] reductase I: ABW99_09925.
10) Pimeloyl-[acyl-carrier protein] methyl ester => Pimeloyl-[acyl-carrier protein]. Reaction R09725. No gene is listed for this step.

Further reactions
* 8-Amino-7-(carboxyamino)nonanoate => Dethiobiotin. 8-Amino-7-(carboxyamino)nonanoate + ATP <=> Dethiobiotin + ADP + Orthophosphate (R12934, EC 6.3.3.3). Catalysed by dethiobiotin synthetase: ABW99_14915.
* Biotin => Biotinyl-5'-AMP. ATP + Biotin <=> Diphosphate + Biotinyl-5'-AMP (R01074, EC 6.3.4.15). Catalysed by BirA family transcriptional regulator, biotin operon repressor / biotin---[acetyl-CoA-carboxylase] ligase: ABW99_14710.
* Biotinyl-5'-AMP => Holo-[carboxylase]. Biotinyl-5'-AMP + Apo-[carboxylase] <=> AMP + Holo-[carboxylase] (R05145, EC 6.3.4.15). Catalysed by BirA family transcriptional regulator, biotin operon repressor / biotin---[acetyl-CoA-carboxylase] ligase: ABW99_14710.

Modules complete in this genome
* Biotin biosynthesis, pimeloyl-ACP/CoA => biotin (M00123)
